Cell division > meiotic recombination > meiotic crossover > class II interference-insensitive crossover pathway > MUS81-dependent pathway > MUS81-EME1 Holliday junction cleavage heterodimer > component MUS81
Solanum lycopersicum, MapMan bin assignment (MapMan store resource 539)

Identifier: 13.3.5.2.1.1.1
Parent bin: Cell division > meiotic recombination > meiotic crossover > class II interference-insensitive crossover pathway > MUS81-dependent pathway > MUS81-EME1 Holliday junction cleavage heterodimer

Genes assigned to this bin (2):
- Solyc01g068340
- Solyc01g068350
